A KEGG organism pathway
Organism: Trichothermofontia sichuanensis (Prokaryotes > Bacteria > Cyanobacteriota > Trichothermofontia)
Derived from the reference map by orthology, which does not show that the pathway is active here.

## Reactions
* Benzoyl phosphate => Benzoate. Benzoyl phosphate + H2O <=> Benzoate + Orthophosphate (R01421, EC 3.6.1.7). Catalysed by acylphosphatase: OOK60_14610.
* 4-Hydroxyphenylglyoxylate => 4-Hydroxybenzaldehyde. 4-Hydroxyphenylglyoxylate <=> 4-Hydroxybenzaldehyde + CO2 (R02672, EC 4.1.1.7). Catalysed by benzoylformate decarboxylase: OOK60_13365.
* alpha-Oxo-benzeneacetic acid => Benzaldehyde. alpha-Oxo-benzeneacetic acid <=> Benzaldehyde + CO2 (R01764, EC 4.1.1.7). Catalysed by benzoylformate decarboxylase: OOK60_13365.
* Phenol => 4-Hydroxybenzoate. 4-Hydroxybenzoate <=> Phenol + CO2 (R01238, EC 4.1.1.61). Catalysed by flavin prenyltransferase: OOK60_08730.
* Benzamide => Benzoate. Benzamide + H2O <=> Benzoate + Ammonia (R05590, EC 3.5.1.4). Catalysed by amidase: OOK60_06740.

The pathway described above: Aminobenzoate degradation - Trichothermofontia sichuanensis
KEGG pathway tsz00627
Class: Metabolism > Xenobiotics biodegradation and metabolism
